Organism: Priestia koreensis. Proteins placed by automatic annotation (unreviewed entries).

Sub-pathway: sn-glycerol 3-phosphate from glycerol
Step 1 of 1: glycerol kinase (EC 2.7.1.30). Genes: glpK (AMD01_06990, A0A0M0L7M3)
  glycerol + ATP = sn-glycerol 3-phosphate + ADP + H(+) [RHEA:21644]

Sub-pathway: glycerone phosphate from sn-glycerol 3-phosphate (anaerobic route)
Step 1 of 1: glycerol-3-phosphate dehydrogenase (EC 1.1.5.3). Genes: AMD01_06995 (A0A0M0L8B9)
  a quinone + sn-glycerol 3-phosphate = dihydroxyacetone phosphate + a quinol [RHEA:18977]

Pathway: glycerol degradation via glycerol kinase pathway (polyol metabolism) in Priestia koreensis.
